One subsystem of EMBL GEMs Afipia clevelandensis ATCC 49720, a genome-scale metabolic model of Afipia clevelandensis ATCC 49720: 26 reactions and 21 genes.
The model file names no subsystems; reactions are grouped by the subsystem or pathway that their identifiers have in BiGG, VMH, KEGG or MetaCyc, so a group may be only a fragment of its pathway.

reaction | equation | compartment | EC | gene rule | PMID
Murein D,D-endopeptidase (murein5px4p) (periplasm) | H2O + Two disacharide linked murein units, pentapeptide crosslinked tetrapeptide (A2pm->D-ala) (middle of chain) => Two linked disacharide pentapeptide and tetrapeptide murein units (uncrosslinked, middle of chain) | periplasm | - | WP_085946814.1 | -
Murein D,D-endopeptidase (murein4px4px4p) (periplasm) | H2O + Three disacharide linked murein units (tetrapeptide crosslinked tetrapeptide (A2pm->D-ala) & tetrapeptide corsslinked tetrapeptide (A2pm->D-ala)) (middle of chain) => Three disacharide linked murein units (tetrapeptide crosslinked tetrapeptide (A2pm->D-ala), one uncrosslinked tetrapaptide) (middle of chain) | periplasm | - | WP_085946814.1 | -
Murein lytic transglycosylase (murein4px4p4p) (periplasm) | Three disacharide linked murein units (tetrapeptide crosslinked tetrapeptide (A2pm->D-ala), one uncrosslinked tetrapaptide) (middle of chain) => N-Acetyl-D-glucosamine(anhydrous)N-Acetylmuramyl-tetrapeptide + Two disacharide linked murein units, tetrapeptide corsslinked tetrapeptide (A2pm->D-ala) (middle of chain) | periplasm | - | WP_002712135.1 or WP_002712183.1 or WP_002712930.1 or WP_002712960.1 or WP_002713268.1 or WP_002713900.1 or WP_002714663.1 | -
N-Acetyl-D-glucosamine(anhydrous)N-Acetylmuramyl-tetrapeptide amidase (periplasm) | N-Acetyl-D-glucosamine(anhydrous)N-Acetylmuramyl-tetrapeptide + H2O => L-alanine-D-glutamate-meso-2,6-diaminoheptanedioate-D-alanine + N-Acetyl-D-glucosamine(anhydrous)N-Acetylmuramic acid | periplasm | - | WP_002711932.1 or WP_002711971.1 | -
Tetrapeptide L,D-carboxypeptidase (periplasm) | L-alanine-D-glutamate-meso-2,6-diaminoheptanedioate-D-alanine + H2O => L-alanine-D-glutamate-meso-2,6-diaminoheptanedioate + D-Alanine | periplasm | - | - | -
GlcNAc-anhMurNAc transport in via proton symport (periplasm) | N-Acetyl-D-glucosamine(anhydrous)N-Acetylmuramic acid [periplasm] + H+ [periplasm] => N-Acetyl-D-glucosamine(anhydrous)N-Acetylmuramic acid [cytosol] + H+ [cytosol] | several | - | WP_002713555.1 | -
N-Acetyl-D-glucosamine(anhydrous)N-Acetylmuramyl beta -1,4-N-acetylglucosaminidase | N-Acetyl-D-glucosamine(anhydrous)N-Acetylmuramic acid + H2O => N-Acetyl-D-glucosamine + 1,6-anhydrous-N-Acetylmuramate | cytosol | - | WP_002711673.1 | -
N-acetylglucosamine kinase | N-Acetyl-D-glucosamine + ATP => N-Acetyl-D-glucosamine 6-phosphate + ADP + H+ | cytosol | 2.7.1.59 | - | -
1,6-anhydrous-N-Acetylmuramate kinase | 1,6-anhydrous-N-Acetylmuramate + ATP + H2O => N-acetylmuramate 6-phosphate + ADP + H+ | cytosol | - | WP_002711962.1 | -
GlcNAc-anhMurNAc tetrapeptide transport in via proton symport (periplasm) | N-Acetyl-D-glucosamine(anhydrous)N-Acetylmuramyl-tetrapeptide [periplasm] + H+ [periplasm] => N-Acetyl-D-glucosamine(anhydrous)N-Acetylmuramyl-tetrapeptide [cytosol] + H+ [cytosol] | several | - | WP_002713555.1 | -
N-Acetyl-D-glucosamine(anhydrous)N-Acetylmuramyl-tetrapeptide amidase | N-Acetyl-D-glucosamine(anhydrous)N-Acetylmuramyl-tetrapeptide + H2O => L-alanine-D-glutamate-meso-2,6-diaminoheptanedioate-D-alanine + N-Acetyl-D-glucosamine(anhydrous)N-Acetylmuramic acid | cytosol | - | WP_002711932.1 or WP_002712917.1 | -
Tetrapeptide L,D-carboxypeptidase | L-alanine-D-glutamate-meso-2,6-diaminoheptanedioate-D-alanine + H2O => L-alanine-D-glutamate-meso-2,6-diaminoheptanedioate + D-Alanine | cytosol | - | - | -
L-alanyl-gamma-D-glutamyl-meso-diaminopimelate hydrolase | L-alanine-D-glutamate-meso-2,6-diaminoheptanedioate + H2O => Meso-2,6-Diaminoheptanedioate + L-alanine-D-glutamate | cytosol | - | - | -
L-alanyl-gamma-glutamate epimerase | L-alanine-D-glutamate <=> L-alanine-L-glutamate | cytosol | 5.1.1.20 | WP_002712669.1 | -
L-alanyl-gamma-L-glutamate peptidase | L-alanine-L-glutamate + H2O => L-Alanine + L-Glutamate | cytosol | 3.4.13.18 | - | -
N-Acetyl-D-glucosamine(anhydrous)N-Acetylmuramyl-tetrapeptide beta -1,4-N-acetylglucosaminidase | N-Acetyl-D-glucosamine(anhydrous)N-Acetylmuramyl-tetrapeptide + H2O => N-Acetyl-D-glucosamine + 1,6-anhydrous-N-Acetylmuramyl-tetrapeptide | cytosol | - | WP_002711673.1 | -
Anhydrous-N-Acetylmuramyl-tetrapeptide amidase | 1,6-anhydrous-N-Acetylmuramyl-tetrapeptide + H2O => L-alanine-D-glutamate-meso-2,6-diaminoheptanedioate-D-alanine + 1,6-anhydrous-N-Acetylmuramate | cytosol | - | WP_002711932.1 or WP_002712917.1 | -
Murein D,D-endopeptidase (murein4px4p) (periplasm) | H2O + Two disacharide linked murein units, tetrapeptide corsslinked tetrapeptide (A2pm->D-ala) (middle of chain) => Two linked disacharide tetrapeptide murein units (uncrosslinked, middle of chain) | periplasm | - | WP_085946814.1 | -
Murein lytic transglycosylase (murein4p4p) (periplasm) | Two linked disacharide tetrapeptide murein units (uncrosslinked, middle of chain) => 2 N-Acetyl-D-glucosamine(anhydrous)N-Acetylmuramyl-tetrapeptide | periplasm | - | WP_002712135.1 or WP_002712183.1 or WP_002712930.1 or WP_002712960.1 or WP_002713268.1 or WP_002713900.1 or WP_002714663.1 | -
Murein L,D-endopeptidase (murein5px3p) (periplasm) | H2O + Two disacharide linked murein units, pentapeptide corsslinked tripeptide (A2pm->A2pm) (middle of chain) => Two linked disacharide pentapeptide and tripeptide murein units (uncrosslinked, middle of chain) | periplasm | - | WP_002711967.1 or WP_002713252.1 or WP_002713641.1 or WP_002713766.1 or WP_002714051.1 or WP_085946842.1 | -
Murein lytic transglycosylase (murein4p3p) (periplasm) | Two linked disacharide tetrapeptide and tripeptide murein units (uncrosslinked, middle of chain) => N-Acetyl-D-glucosamine(anhydrous)N-Acetylmuramyl-tripeptide + N-Acetyl-D-glucosamine(anhydrous)N-Acetylmuramyl-tetrapeptide | periplasm | - | WP_002712135.1 or WP_002712183.1 or WP_002712930.1 or WP_002712960.1 or WP_002713268.1 or WP_002713900.1 or WP_002714663.1 | -
GlcNAc-anhMurNAc tripeptide transport in via proton symport (periplasm) | N-Acetyl-D-glucosamine(anhydrous)N-Acetylmuramyl-tripeptide [periplasm] + H+ [periplasm] => N-Acetyl-D-glucosamine(anhydrous)N-Acetylmuramyl-tripeptide [cytosol] + H+ [cytosol] | several | - | WP_002713555.1 | -
N-Acetyl-D-glucosamine(anhydrous)N-Acetylmuramyl-tripeptide amidase | N-Acetyl-D-glucosamine(anhydrous)N-Acetylmuramyl-tripeptide + H2O => L-alanine-D-glutamate-meso-2,6-diaminoheptanedioate + N-Acetyl-D-glucosamine(anhydrous)N-Acetylmuramic acid | cytosol | - | WP_002711932.1 or WP_002712917.1 | -
N-Acetyl-D-glucosamine(anhydrous)N-Acetylmuramyl-tripeptide beta -1,4-N-acetylglucosaminidase | N-Acetyl-D-glucosamine(anhydrous)N-Acetylmuramyl-tripeptide + H2O => N-Acetyl-D-glucosamine + 1,6-anhydrous-N-Acetylmuramyl-tripeptide | cytosol | - | WP_002711673.1 | -
Anhydrous-N-Acetylmuramyl-tripeptide amidase | 1,6-anhydrous-N-Acetylmuramyl-tripeptide + H2O => L-alanine-D-glutamate-meso-2,6-diaminoheptanedioate + 1,6-anhydrous-N-Acetylmuramate | cytosol | - | WP_002711932.1 or WP_002712917.1 | -
Murein lytic transglycosylase (murein3p3p) (periplasm) | Two linked disacharide tripeptide murein units (uncrosslinked, middle of chain) => 2 N-Acetyl-D-glucosamine(anhydrous)N-Acetylmuramyl-tripeptide | periplasm | - | WP_002712135.1 or WP_002712183.1 or WP_002712930.1 or WP_002712960.1 or WP_002713268.1 or WP_002713900.1 or WP_002714663.1 | -

Genes: WP_002711932.1, WP_002712917.1, WP_002711673.1, WP_002713555.1, WP_002711971.1, WP_002712669.1, WP_002711962.1, WP_085946814.1, WP_002711967.1, WP_002713252.1, WP_002713641.1, WP_002713766.1, WP_002714051.1, WP_085946842.1, WP_002712135.1, WP_002712183.1, WP_002712930.1, WP_002712960.1, WP_002713268.1, WP_002713900.1, WP_002714663.1

Subsystem: Murein Recycling